# Biotin metabolism - Pseudomonas cimarronensis MAC6
KEGG pathway pcim00780
Organism: Pseudomonas cimarronensis MAC6 (Prokaryotes > Bacteria > other Gammaproteobacteria > Pseudomonadales)
Projected from a reference pathway through KEGG orthologs, so not all of it need apply to this organism.
Only part of this genome's gene assignments is listed here.
Class: Metabolism > Metabolism of cofactors and vitamins

## Reactions
  Malonyl-[acp] methyl ester => 3-Ketoglutaryl-[acp] methyl ester. Malonyl-[acp] methyl ester + Malonyl-[acyl-carrier protein] <=> 3-Ketoglutaryl-[acp] methyl ester + CO2 + Acyl-carrier protein (R10115, EC 2.3.1.179, 2.3.1.41). Catalysed by 3-oxoacyl-[acyl-carrier-protein] synthase I: fabB (ACOCLD_13775); 3-oxoacyl-[acyl-carrier-protein] synthase II: ACOCLD_05030, fabF (ACOCLD_10000).
  Enoylglutaryl-[acp] methyl ester => Glutaryl-[acp] methyl ester. Enoylglutaryl-[acp] methyl ester + NADPH + H+ <=> Glutaryl-[acp] methyl ester + NADP+ (R10118, EC 1.3.1.10). Catalysed by enoyl-[acyl-carrier protein] reductase I: fabI (ACOCLD_13865).
  Glutaryl-[acp] methyl ester => 3-Ketopimeloyl-[acp] methyl ester. Glutaryl-[acp] methyl ester + Malonyl-[acyl-carrier protein] <=> 3-Ketopimeloyl-[acp] methyl ester + CO2 + Acyl-carrier protein (R10119, EC 2.3.1.179, 2.3.1.41). Catalysed by 3-oxoacyl-[acyl-carrier-protein] synthase I: fabB; 3-oxoacyl-[acyl-carrier-protein] synthase II: ACOCLD_05030, fabF.
  Enoylpimeloyl-[acp] methyl ester => Pimeloyl-[acyl-carrier protein] methyl ester. Enoylpimeloyl-[acp] methyl ester + NADPH + H+ <=> Pimeloyl-[acyl-carrier protein] methyl ester + NADP+ (R10122, EC 1.3.1.10). Catalysed by enoyl-[acyl-carrier protein] reductase I: fabI.
